Galactose metabolism in Falsirhodobacter algicola

Class: Carbohydrate metabolism. Proteins placed by automatic annotation (unreviewed entries).

Member: UDP-glucose 4-epimerase (EC 5.1.3.2). Genes: galE (GR316_07285, A0A8J8SL66)
  UDP-alpha-D-glucose = UDP-alpha-D-galactose [RHEA:22168]
